Pathway: Mismatch repair - Chelatococcus sp. CO-6
KEGG pathway chel03430
Organism: Chelatococcus sp. CO-6 (Prokaryotes > Bacteria > Alphaproteobacteria > Chelatococcus)
The steps and any description are KEGG's general ones. This genome's genes are matched to them by orthology.
Class: Genetic Information Processing > Replication and repair

## Genes
AL346_06560: DNA mismatch repair protein MutS [K03555]
AL346_12685: DNA mismatch repair protein MutL [K03572]
AL346_01740: ATP-dependent DNA helicase [K03657; EC 5.6.2.4]
AL346_15695: hypothetical protein [K03657; EC 5.6.2.4]
AL346_12845: exodeoxyribonuclease VII large subunit [K03601; EC 3.1.11.6]
AL346_13420: exodeoxyribonuclease VII small subunit [K03602; EC 3.1.11.6]
AL346_00305: single-stranded DNA exonuclease [K07462; EC 3.1.-.-]
AL346_19600: single-stranded DNA-binding protein [K03111]
AL346_17720: DNA polymerase III subunit alpha [K02337; EC 2.7.7.7]
AL346_06770: DNA polymerase III subunit beta [K02338; EC 2.7.7.7]
AL346_06055: DNA polymerase III subunit gamma/tau [K02343; EC 2.7.7.7]
AL346_07595: DNA polymerase III subunit delta [K02340; EC 2.7.7.7]
AL346_18510: XRE family transcriptional regulator [K02341; EC 2.7.7.7]
AL346_07665: DNA polymerase III subunit epsilon [K02342; EC 2.7.7.7]
AL346_15045: DNA polymerase III subunit chi [K02339; EC 2.7.7.7]
AL346_01780: aromatic ring-opening dioxygenase LigA [K01972; EC 6.5.1.2]
